# Predicted complex PIH1D2-RERG-UTP14A-UTP14C
Organism: Homo sapiens
Complex Portal accession: CPX-22108

Components:
- UTP14C (U3 small nucleolar RNA-associated protein 14 homolog C, UniProt Q5TAP6)
- PIH1D2 (PIH1 domain-containing protein 2, UniProt Q8WWB5)
- RERG (Ras-related and estrogen-regulated growth inhibitor, UniProt Q96A58)
- UTP14A (U3 small nucleolar RNA-associated protein 14 homolog A, UniProt Q9BVJ6)

hu.MAP: huMAP3_13023.1
Evidence: machine learning method evidence used in automatic assertion (ECO:0008004)